A KEGG organism pathway
Organism: Leucobacter insecticola (Prokaryotes > Bacteria > Actinomycetota > Leucobacter)
The steps and any description are KEGG's general ones. This genome's genes are matched to them by orthology.

Reaction sequence 1
(1) Pantothenate => D-4'-Phosphopantothenate. ATP + Pantothenate <=> ADP + D-4'-Phosphopantothenate (R03018, EC 2.7.1.33). Catalysed by type I pantothenate kinase: G7067_06195.
(2) D-4'-Phosphopantothenate => (R)-4'-Phosphopantothenoyl-L-cysteine. CTP + D-4'-Phosphopantothenate + L-Cysteine <=> CMP + Diphosphate + (R)-4'-Phosphopantothenoyl-L-cysteine (R04231, EC 6.3.2.5). Catalysed by phosphopantothenoylcysteine decarboxylase / phosphopantothenate---cysteine ligase: G7067_11015.
(3) (R)-4'-Phosphopantothenoyl-L-cysteine => Pantetheine 4'-phosphate. (R)-4'-Phosphopantothenoyl-L-cysteine <=> Pantetheine 4'-phosphate + CO2 (R03269, EC 4.1.1.36). Catalysed by phosphopantothenoylcysteine decarboxylase / phosphopantothenate---cysteine ligase: G7067_11015.
(4) Pantetheine 4'-phosphate <=> Dephospho-CoA. ATP + Pantetheine 4'-phosphate <=> Diphosphate + Dephospho-CoA (R03035, EC 2.7.7.3). Catalysed by pantetheine-phosphate adenylyltransferase: coaD (G7067_10195).
(5) Dephospho-CoA => CoA. ATP + Dephospho-CoA <=> ADP + CoA (R00130, EC 2.7.1.24). Catalysed by dephospho-CoA kinase: G7067_08350.

Reaction sequence 2 (genes listed for only part of it)
(1) L-Valine <=> 3-Methyl-2-oxobutanoic acid. L-Valine + 2-Oxoglutarate <=> 3-Methyl-2-oxobutanoic acid + L-Glutamate (R01214, EC 2.6.1.42). Catalysed by branched-chain amino acid aminotransferase: G7067_07805.
(2) 3-Methyl-2-oxobutanoic acid => 2-Dehydropantoate. 5,10-Methylenetetrahydrofolate + 3-Methyl-2-oxobutanoic acid + H2O <=> Tetrahydrofolate + 2-Dehydropantoate (R01226, EC 2.1.2.11). Catalysed by 3-methyl-2-oxobutanoate hydroxymethyltransferase: panB (G7067_04230).
(3) 2-Dehydropantoate <=> (R)-Pantoate. Reaction R02472. No gene is listed for this step.
(4) New starting compound: L-Aspartate => beta-Alanine. Reaction R00489. No gene is listed for this step.
(5) (R)-Pantoate + beta-Alanine => Pantothenate. ATP + (R)-Pantoate + beta-Alanine <=> AMP + Diphosphate + Pantothenate (R02473, EC 6.3.2.1). Catalysed by pantoate--beta-alanine ligase: G7067_04225.

Further reactions
* 3-Aminopropanal => beta-Alanine. 3-Aminopropanal + NAD+ + H2O <=> beta-Alanine + NADH + H+ (R00904, EC 1.2.1.3). Catalysed by aldehyde dehydrogenase (NAD+): G7067_05070.
* CoA + Apo-[acyl-carrier protein] => Acyl-carrier protein + Adenosine 3',5'-bisphosphate. CoA + Apo-[acyl-carrier protein] <=> Adenosine 3',5'-bisphosphate + Acyl-carrier protein (R01625, EC 2.7.8.7). Catalysed by holo-[acyl-carrier protein] synthase: G7067_06205.
* Pyruvate => (S)-2-Acetolactate. (S)-2-Acetolactate + CO2 <=> 2 Pyruvate (R00226, EC 2.2.1.6). Catalysed by acetolactate synthase I/II/III large subunit: G7067_11905; acetolactate synthase I/III small subunit: ilvN (G7067_11900).
* (R)-2,3-Dihydroxy-3-methylbutanoate => 3-Methyl-2-oxobutanoic acid. (R)-2,3-Dihydroxy-3-methylbutanoate <=> 3-Methyl-2-oxobutanoic acid + H2O (R04441, EC 4.2.1.9). Catalysed by dihydroxy-acid dehydratase: ilvD (G7067_11910).
* 3-Ureidopropionate => beta-Alanine. 3-Ureidopropionate + H2O <=> beta-Alanine + CO2 + Ammonia (R00905, EC 3.5.1.6). Catalysed by beta-ureidopropionase / N-carbamoyl-L-amino-acid hydrolase: G7067_12895, G7067_01950.
* Pantetheine => Pantetheine 4'-phosphate. ATP + Pantetheine <=> ADP + Pantetheine 4'-phosphate (R02971, EC 2.7.1.33). Catalysed by type I pantothenate kinase: G7067_06195.
* N-((R)-Pantothenoyl)-L-cysteine => (R)-4'-Phosphopantothenoyl-L-cysteine. ATP + N-((R)-Pantothenoyl)-L-cysteine <=> ADP + (R)-4'-Phosphopantothenoyl-L-cysteine (R04391, EC 2.7.1.33). Catalysed by type I pantothenate kinase: G7067_06195.

Compounds on the reference map, across all species
CoA; Pyruvate; L-Aspartate; Adenosine 3',5'-bisphosphate; L-Cysteine; beta-Alanine; Uracil; 3-Methyl-2-oxobutanoic acid; L-Valine; Acyl-carrier protein; 5,6-Dihydrouracil; (R)-Pantoate; Spermine; Pantetheine; Pantothenate; Dephospho-CoA; 2-Dehydropantoate; (R)-4-Dehydropantoate; (R)-3,3-Dimethylmalate; Pantetheine 4'-phosphate; 3-Ureidopropionate; D-4'-Phosphopantothenate; Apo-[acyl-carrier protein]; N-((R)-Pantothenoyl)-L-cysteine; (R)-2,3-Dihydroxy-3-methylbutanoate; (R)-4'-Phosphopantothenoyl-L-cysteine; 3-Aminopropanal; Pantothenol; (S)-2-Acetolactate; (R)-4-Phosphopantoate

The pathway described above: Pantothenate and CoA biosynthesis - Leucobacter insecticola
KEGG pathway lins00770
Class: Metabolism > Metabolism of cofactors and vitamins

Modules complete in this genome
* Coenzyme A biosynthesis, pantothenate => CoA (M00120)

Related pathways
* Glycolysis / Gluconeogenesis; Pyrimidine metabolism; Alanine, aspartate and glutamate metabolism; Cysteine and methionine metabolism; Arginine and proline metabolism; beta-Alanine metabolism; Propanoate metabolism
